A KEGG organism pathway
Organism: Myotis davidii (David's myotis) (Eukaryotes > Animals > Mammals > Chiroptera)
Projected from a reference pathway through KEGG orthologs, so not all of it need apply to this organism.

## Genes
- SKP1 (102756513): S-phase kinase associated protein 1 [K03094]
- CSNK2B (102761716): casein kinase 2 beta [K03115]
- MAX (102775328): MYC associated factor X [K04453]
- EP300 (102760017): E1A binding protein p300 [K04498; EC 2.3.1.48]
- CREBBP (102773412): CREB binding protein [K04498; EC 2.3.1.48]
- TFDP1 (102760469): transcription factor Dp-1 [K04683]
- HDAC1 (102764610): histone deacetylase 1 [K06067; EC 3.5.1.98]
- HDAC2 (102773716): histone deacetylase 2 [K06067; EC 3.5.1.98]
- UBE2D2 (102753715): ubiquitin conjugating enzyme E2 D2 [K06689; EC 2.3.2.23]
- UBE2D3 (102769929): ubiquitin conjugating enzyme E2 D3 [K06689; EC 2.3.2.23]
- UBE2D4 (102774993): ubiquitin conjugating enzyme E2 D4 (putative) [K06689; EC 2.3.2.23]
- UBE2D1 (102775019): ubiquitin conjugating enzyme E2 D1 [K06689; EC 2.3.2.23]
- 102775089: ubiquitin-conjugating enzyme E2 D3 [K06689; EC 2.3.2.23]
- BAP1 (102768770): BRCA1 associated protein 1 [K08588; EC 3.4.19.12]
- YY2 (102761343): YY2 transcription factor [K09201]
- E2F6 (102763892): E2F transcription factor 6 [K09390]
- FOXK1 (102762639): forkhead box K1 [K09404]
- FOXK2 (102764004): forkhead box K2 [K09404]
- OGT (102773180): protein O-GlcNAc transferase [K09667; EC 2.4.1.255]
- KDM2B (102751904): lysine demethylase 2B [K10276; EC 1.14.11.27]
- KDM2A (102768553): lysine demethylase 2A [K10276; EC 1.14.11.27]
- RNF2 (102752886): ring finger protein 2 [K10695; EC 2.3.2.27]
- RING1 (102758849): ring finger protein 1 [K10695; EC 2.3.2.27]
- RBBP4 (102760029): histone-binding protein RBBP4 [K10752]
- EZH2 (102768989): [histone H3]-lysine27 N-trimethyltransferase EZH2 [K11430; EC 2.1.1.356]
- CBX4 (102774996): chromobox 4 [K11452; EC 2.3.2.-]
- CBX6 (102768555): chromobox protein 6 [K11453]
- CBX7 (102753011): chromobox protein 7 [K11454]
- CBX8 (102765054): chromobox protein 8 [K11455]
- PHC1 (102775341): polyhomeotic-like protein 1 [K11456]
- PHC2 (102755437): polyhomeotic-like protein 2 [K11457]
- PHC3 (102769894): polyhomeotic-like protein 3 [K11458]
- BMI1 (102771048): polycomb group RING finger protein 4 [K11459]
- PCGF2 (102764980): polycomb group RING finger protein 2 [K11460]
- SCMH1 (102757050): polycomb protein SCMH1 [K11461]
- EED (102770144): polycomb protein EED [K11462]
- SUZ12 (102753876): polycomb protein SUZ12 [K11463]
- SCML1 (102758762): sex comb on midleg-like protein 1 [K11464]
- SCML2 (102769028): sex comb on midleg-like protein 2 [K11465]
- PHF1 (102755863): PHD finger protein 1 [K11467]
- YAF2 (102772058): YY1-associated factor 2 [K11468]
- RYBP (102757693): RING1 and YY1-binding protein [K11469]
- PCGF6 (102759155): polycomb group RING finger protein 6 [K11470]
- ASXL2 (102753234): additional sex combs-like protein [K11471]
- ASXL3 (102762173): additional sex combs-like protein [K11471]
- ASXL1 (102764177): additional sex combs-like protein [K11471]
- JARID2 (102775457): protein Jumonji [K11478]
- AURKB (102753396): aurora kinase B [K11479; EC 2.7.11.1]
- MTF2 (102767460): metal response element binding transcription factor 2 [K11485]
- PHF19 (102756167): PHD finger protein 19 [K11486]
- PCGF1 (102773901): polycomb group RING finger protein 1 [K11487]
- PCGF3 (102773846): polycomb group RING finger protein 3 [K11488]
- PCGF5 (102759905): polycomb group RING finger protein 5 [K11489]
- CBX3 (102773803): chromobox protein 3 [K11586]
- RBBP7 (102754448): histone-binding protein RBBP7 [K11659]
- DCAF7 (102755433): DDB1 and CUL4 associated factor 7 [K11805]
- USP7 (102765208): ubiquitin specific peptidase 7 [K11838; EC 3.4.19.12]
- USP16 (102764863): ubiquitin specific peptidase 16 [K11844; EC 3.4.19.12]
- USP45 (102771702): ubiquitin specific peptidase 45 [K11844; EC 3.4.19.12]
- TEX10 (102767005): pre-rRNA-processing protein IPI1 [K14827]
- WDR5 (102762509): COMPASS component SWD3 [K14963]
- WDR5B (102767541): COMPASS component SWD3 [K14963]
- HCFC1 (102766265): host cell factor C1 [K14966]
- EZH1 (102755313): [histone H3]-lysine27 N-trimethyltransferase EZH1 [K17451; EC 2.1.1.356]
- AEBP2 (102774227): AE binding protein 2 [K17452]
- AUTS2 (102755121): autism susceptibility gene 2 protein [K23214]
- BCOR (102769807): bcl-6 corepressor [K23215]
- MBD5 (102769442): methyl-CpG-binding domain protein 5 [K23219]
- MGA (102755442): MAX gene-associated protein [K23399]
- BCORL1 (102752294): BCL-6 corepressor-like protein 1 [K26199]
- FBRS (102753079): fibrosin-1 [K26253]
- LCOR (102774825): ligand-dependent corepressor [K26260]
- SFMBT2 (102766565): scm-like with four MBT domains protein [K26269]
- SFMBT1 (102769841): scm-like with four MBT domains protein [K26269]
- MBD6 (102764513): methyl-CpG-binding domain protein 6 [K26585]

The pathway described above: Polycomb repressive complex - Myotis davidii (David's myotis)
KEGG pathway myd03083
Class: Genetic Information Processing > Chromosome
